Pathway: Glycosphingolipid biosynthesis - globo and isoglobo series - Enoplosus armatus (old wife)
KEGG pathway earm00603
Organism: Enoplosus armatus (old wife) (Eukaryotes > Animals > Fishes > other Teleostei)
Derived from the reference map by orthology, which does not show that the pathway is active here.
Only part of this genome's gene assignments is listed here.
Class: Metabolism > Glycan biosynthesis and metabolism

## Reactions
* Lactosylceramide => iGb3-Cer. UDP-D-galactose + Lactosylceramide <=> UDP + iGb3-Cer (R11320, EC 2.4.1.87). Catalysed by alpha-1,3-galactosyltransferase 2: 139283431.
* Globotriaosylceramide => Lactosylceramide. H2O + Globotriaosylceramide <=> D-Galactose + Lactosylceramide (R05961, EC 3.2.1.22). Catalysed by alpha-galactosidase: gla (139290980).
* (Gal)4 (GalNAc)1 (Glc)1 (GlcNAc)1 (Cer)1 => (Gal)4 (GalNAc)1 (Glc)1 (GlcNAc)1 (LFuc)1 (Cer)1. GDP-L-fucose + G00103 <=> GDP + G00104 (R05904, EC 2.4.1.152). Catalysed by 4-galactosyl-N-acetylglucosaminide 3-alpha-L-fucosyltransferase: fut9a (139297623).
* Galactosylgloboside => Monosialylgalactosylgloboside. CMP-N-acetylneuraminate + Galactosylgloboside <=> CMP + Monosialylgalactosylgloboside (R05967, EC 2.4.3.2). Catalysed by beta-galactoside alpha-2,3-sialyltransferase (sialyltransferase 4B): st3gal2 (139286323).
* Monosialylgalactosylgloboside => V3(NeuAc)2-Gb5Cer. Monosialylgalactosylgloboside + CMP-N-acetylneuraminate <=> V3(NeuAc)2-Gb5Cer + CMP (R13175, EC 2.4.3.8). Catalysed by alpha-N-acetylneuraminate alpha-2,8-sialyltransferase (sialyltransferase 8A): st8sia1 (139305216).
